Tryptophan metabolism - Lonsdalea populi
KEGG pathway lpop00380
Organism: Lonsdalea populi (Prokaryotes > Bacteria > Enterobacteria > Lonsdalea)
Derived from the reference map by orthology, which does not show that the pathway is active here.
Class: Metabolism > Amino acid metabolism

## Reactions
- 3-Hydroxyanthranilate => Cinnavalininate. 2 3-Hydroxyanthranilate + 4 Oxygen <=> Cinnavalininate + 2 Superoxide + 2 Hydrogen peroxide + 2 H+ (R02670, EC 1.11.1.6). Catalysed by catalase: katA (I6N93_05055), I6N93_13360, katE (I6N93_13385).
- (Indol-3-yl)acetamide => Indole-3-acetate. (Indol-3-yl)acetamide + H2O <=> Indole-3-acetate + Ammonia (R03096, EC 3.5.1.4). Catalysed by amidase: I6N93_12975.
- 3-Indoleacetonitrile => Indole-3-acetate. 3-Indoleacetonitrile + 2 H2O <=> Indole-3-acetate + Ammonia (R03093, EC 3.5.5.1). Catalysed by nitrilase: I6N93_08910.
- 3-Indoleacetonitrile => (Indol-3-yl)acetamide. (Indol-3-yl)acetamide <=> 3-Indoleacetonitrile + H2O (R04020, EC 4.2.1.84). Catalysed by nitrile hydratase subunit alpha: nthA (I6N93_13000); nitrile hydratase subunit beta: nthB (I6N93_12995).
- 2-Oxoadipate => Glutaryl-CoA. 2-Oxoadipate + CoA + NAD+ <=> Glutaryl-CoA + CO2 + NADH + H+ (R01933, EC 1.2.1.-). Catalysed by dihydrolipoyl dehydrogenase: lpdA (I6N93_02555); 2-oxoglutarate dehydrogenase E2 component (dihydrolipoamide succinyltransferase): odhB (I6N93_05545).
